A KEGG organism pathway
Organism: Candidatus Nanopelagicus limnae (Prokaryotes > Bacteria > Actinomycetota > Nanopelagicus)
Derived from the reference map by orthology, which does not show that the pathway is active here.

Reactions
* Cys-Gly => Glycine + L-Cysteine. Cys-Gly + H2O <=> L-Cysteine + Glycine (R00899, EC 3.4.11.1, 3.4.11.2). Catalysed by leucyl aminopeptidase: B1s21122_01250, B1s21122_02705; aminopeptidase N: pepN (B1s21122_04710).
* R-S-Cysteinylglycine => S-Substituted L-cysteine + Glycine. R-S-Cysteinylglycine + H2O <=> S-Substituted L-cysteine + Glycine (R04951, EC 3.4.11.1, 3.4.11.2). Catalysed by leucyl aminopeptidase: B1s21122_01250, B1s21122_02705; aminopeptidase N: pepN.
* NADP+ => NADPH. Isocitrate + NADP+ <=> 2-Oxoglutarate + CO2 + NADPH + H+ (R00267, EC 1.1.1.42). Catalysed by isocitrate dehydrogenase: B1s21122_01110.

Name of this pathway: Glutathione metabolism - Candidatus Nanopelagicus limnae
KEGG pathway abam00480
Class: Metabolism > Metabolism of other amino acids
